Pentose and glucuronate interconversions - Pseudomonas sichuanensis
KEGG pathway psih00040
Organism: Pseudomonas sichuanensis (Prokaryotes > Bacteria > other Gammaproteobacteria > Pseudomonas)
Genes are placed on KEGG's reference pathway by orthology. The organism may not use every step.
Class: Metabolism > Carbohydrate metabolism

Reactions
UDP-glucose <=> UDP-glucuronate. UDP-glucose + H2O + 2 NAD+ <=> UDP-glucuronate + 2 NADH + 2 H+ (R00286, EC 1.1.1.22). Catalysed by UDPglucose 6-dehydrogenase: LOY51_14650.
D-Glucose 1-phosphate => UDP-glucose. UTP + D-Glucose 1-phosphate <=> Diphosphate + UDP-glucose (R00289, EC 2.7.7.9). Catalysed by UTP--glucose-1-phosphate uridylyltransferase: galU (LOY51_17960).
2,5-Dioxopentanoate => 2-Oxoglutarate. 2,5-Dioxopentanoate + NADP+ + H2O <=> 2-Oxoglutarate + NADPH + H+ (R00264, EC 1.2.1.26). Catalysed by 2,5-dioxopentanoate dehydrogenase: LOY51_13170, LOY51_14630, LOY51_20310.
D-Ribulose 5-phosphate <=> D-Xylulose 5-phosphate (R01529, EC 5.1.3.1). Catalysed by ribulose-phosphate 3-epimerase: rpe (LOY51_02335).
D-Ribulose 1-phosphate <=> Glycerone phosphate + Glycolaldehyde (R12696, EC 4.1.2.17). Catalysed by L-fuculose-phosphate aldolase: LOY51_12330.
